A KEGG organism pathway
Organism: Desulfosporosinus orientis (Prokaryotes > Bacteria > Clostridia > Desulfosporosinus)
Projected from a reference pathway through KEGG orthologs, so not all of it need apply to this organism.

[Reaction sequence 1]
Step 1: D-Fructose 6-phosphate => D-Glucosamine 6-phosphate. L-Glutamine + D-Fructose 6-phosphate <=> L-Glutamate + D-Glucosamine 6-phosphate (R00768, EC 2.6.1.16). Catalysed by glutamine---fructose-6-phosphate transaminase (isomerizing): Desor_0370.
Step 2: D-Glucosamine 6-phosphate <=> alpha-D-Glucosamine 1-phosphate. alpha-D-Glucosamine 1-phosphate <=> D-Glucosamine 6-phosphate (R02060, EC 5.4.2.10). Catalysed by phosphoglucosamine mutase: Desor_0369.
Step 3: alpha-D-Glucosamine 1-phosphate => N-Acetyl-alpha-D-glucosamine 1-phosphate. Acetyl-CoA + alpha-D-Glucosamine 1-phosphate <=> CoA + N-Acetyl-alpha-D-glucosamine 1-phosphate (R05332, EC 2.3.1.157). Catalysed by bifunctional UDP-N-acetylglucosamine pyrophosphorylase / glucosamine-1-phosphate N-acetyltransferase: Desor_0057.
Step 4: N-Acetyl-alpha-D-glucosamine 1-phosphate => UDP-N-acetyl-alpha-D-glucosamine. UTP + N-Acetyl-alpha-D-glucosamine 1-phosphate <=> Diphosphate + UDP-N-acetyl-alpha-D-glucosamine (R00416, EC 2.7.7.23). Catalysed by bifunctional UDP-N-acetylglucosamine pyrophosphorylase / glucosamine-1-phosphate N-acetyltransferase: Desor_0057.
Step 5: UDP-N-acetyl-alpha-D-glucosamine => UDP-N-acetyl-3-(1-carboxyvinyl)-D-glucosamine. Phosphoenolpyruvate + UDP-N-acetyl-alpha-D-glucosamine <=> UDP-N-acetyl-3-(1-carboxyvinyl)-D-glucosamine + Orthophosphate (R00660, EC 2.5.1.7). Catalysed by UDP-N-acetylglucosamine 1-carboxyvinyltransferase: Desor_4815, Desor_5516.
Step 6: UDP-N-acetyl-3-(1-carboxyvinyl)-D-glucosamine => UDP-N-acetylmuramate. UDP-N-acetylmuramate + NAD+ <=> UDP-N-acetyl-3-(1-carboxyvinyl)-D-glucosamine + NADH + H+ (R03191, EC 1.3.1.98). Catalysed by UDP-N-acetylmuramate dehydrogenase: Desor_4816. Alternatively: UDP-N-acetylmuramate + NADP+ <=> UDP-N-acetyl-3-(1-carboxyvinyl)-D-glucosamine + NADPH + H+ (R03192, EC 1.3.1.98). Catalysed by UDP-N-acetylmuramate dehydrogenase: Desor_4816.

[Reaction sequence 2]
Step 1: alpha-D-Glucose => alpha-D-Glucose 6-phosphate. ATP + alpha-D-Glucose <=> ADP + alpha-D-Glucose 6-phosphate (R01786, EC 2.7.1.1). Catalysed by hexokinase: Desor_4530.
Step 2: alpha-D-Glucose 6-phosphate <=> D-Glucose 1-phosphate. D-Glucose 1-phosphate <=> alpha-D-Glucose 6-phosphate (R00959, EC 5.4.2.2). Catalysed by phosphoglucomutase: Desor_3292.
Step 3: D-Glucose 1-phosphate <=> UDP-glucose. UTP + D-Glucose 1-phosphate <=> Diphosphate + UDP-glucose (R00289, EC 2.7.7.9). Catalysed by UTP--glucose-1-phosphate uridylyltransferase: Desor_5344, Desor_3603.

[Reaction sequence 3]
Step 1: UDP-glucose => UDP-glucuronate. UDP-glucose + H2O + 2 NAD+ <=> UDP-glucuronate + 2 NADH + 2 H+ (R00286, EC 1.1.1.22). Catalysed by UDPglucose 6-dehydrogenase: Desor_1860.
Step 2: UDP-glucuronate <=> UDP-D-galacturonate (R01385, EC 5.1.3.6). Catalysed by UDP-glucuronate 4-epimerase: Desor_5182.

[Further reactions]
D-Mannose => D-Mannose 6-phosphate. ATP + D-Mannose <=> ADP + D-Mannose 6-phosphate (R01326, EC 2.7.1.1). Catalysed by hexokinase: Desor_4530.
UDP-glucose <=> UDP-alpha-D-galactose (R00291, EC 5.1.3.2). Catalysed by UDP-glucose 4-epimerase: Desor_4901, Desor_3607.
UDP-N-acetyl-alpha-D-glucosamine <=> UDP-N-acetyl-D-mannosamine (R00420, EC 5.1.3.14). Catalysed by UDP-N-acetylglucosamine 2-epimerase (non-hydrolysing): Desor_5528.
D-Glucosamine => D-Glucosamine 6-phosphate. ATP + D-Glucosamine <=> ADP + D-Glucosamine 6-phosphate (R01961, EC 2.7.1.1). Catalysed by hexokinase: Desor_4530.
alpha-D-Glucose 6-phosphate <=> beta-D-Fructose 6-phosphate (R02740, EC 5.3.1.9). Catalysed by glucose-6-phosphate isomerase: Desor_3356.
alpha-D-Glucose 6-phosphate <=> D-Fructose 6-phosphate (R13199, EC 5.3.1.9). Catalysed by glucose-6-phosphate isomerase: Desor_3356.
D-Glucose 1-phosphate <=> ADP-glucose. ATP + D-Glucose 1-phosphate <=> Diphosphate + ADP-glucose (R00948, EC 2.7.7.27). Catalysed by glucose-1-phosphate adenylyltransferase: Desor_2277, Desor_2278.
D-Fructose => D-Fructose 6-phosphate. ATP + D-Fructose <=> ADP + D-Fructose 6-phosphate (R00760, EC 2.7.1.1). Catalysed by hexokinase: Desor_4530.

[Other genes on the map]
Desor_5338: nucleotide sugar dehydrogenase [K13015; EC 1.1.1.136]
Desor_5337: putative dehydrogenase [K13020; EC 1.1.1.335]
Desor_5330: UDP-N-acetylglucosamine 2-epimerase [K13019; EC 5.1.3.23]
Desor_4903: pseudaminic acid biosynthesis-associated protein PseG [K15897; EC 3.6.1.57]
Desor_4905: pseudaminic acid synthase [K15898; EC 2.5.1.97]
Desor_0347: UDP-N-acetyl-D-glucosamine 2-epimerase, UDP-hydrolysing [K18429; EC 3.2.1.184]
Desor_0348: N-acetylneuraminate synthase [K18430; EC 2.5.1.101]
Desor_0346: CMP-N-acetylneuraminic acid synthetase [K18431; EC 2.7.7.82]
Desor_5143: putative PLP-dependent enzyme possibly involved in cell wall biogenesis [K13010; EC 2.6.1.102]
Desor_0351: putative PLP-dependent enzyme possibly involved in cell wall biogenesis [K13010; EC 2.6.1.102]

This pathway is Amino sugar and nucleotide sugar metabolism - Desulfosporosinus orientis.
KEGG pathway dor00520
Class: Metabolism > Glycan biosynthesis and metabolism

[Modules complete in this genome]
UDP-Glc biosynthesis, Glc => UDP-Glc (M00549)
UDP-GlcNAc biosynthesis, prokaryotes, Fru-6P => UDP-GlcNAc (M00909)
UDP-MurNAc biosynthesis, Fru-6P => UDP-MurNAc (M00995)
UDP-GlcA/GalA biosynthesis, UDP-Glc => UDP-GlcA => UDP-GalA (M00999)
